Organism: Arabidopsis thaliana
Source: MapMan bin assignment (Mercator4 X4, Ensembl Plants 39)

Genes assigned to this bin (2):
- ARG1 (Chaperone DnaJ-domain superfamily protein)
- ARL2 (ARG1-like 2)

MapMan bin: External stimuli response > gravity > sensing and signalling > ARG1 signalling protein factor
Identifier: 26.2.1.3
Parent bin: External stimuli response > gravity > sensing and signalling
